Membrane Metabolism in Isosphaera pallida ATCC 43644
Subsystem of EMBL GEMs Isosphaera pallida ATCC 43644, a genome-scale metabolic model of Isosphaera pallida ATCC 43644. It holds 9 reactions and 3 genes.
The model file names no subsystems; reactions are grouped by the subsystem or pathway that their identifiers have in BiGG, VMH, KEGG or MetaCyc, so a group may be only a fragment of its pathway.

- 3 H+ + (S)-Methylmalonyl-CoA + 2 NADPH + Arachidic acid -> CO2 + CoA + H2O + 2 NADP+ + Methyl behenic acid in the cytosol. FASm220, encoded by WP_052298815.1.
- 3 H+ + (S)-Methylmalonyl-CoA + 2 NADPH + Methyl behenic acid -> CO2 + CoA + H2O + 2 NADP+ + Dimethyl lignoceric acid in the cytosol. FASm240, encoded by WP_052298815.1.
- 3 H+ + (S)-Methylmalonyl-CoA + 2 NADPH + Dimethyl lignoceric acid -> CO2 + CoA + H2O + 2 NADP+ + Tri-methyl hexacosanoate in the cytosol. FASm260, encoded by WP_052298815.1.
- 3 H+ + (S)-Methylmalonyl-CoA + 2 NADPH + Tri-methyl hexacosanoate -> CO2 + CoA + H2O + 2 NADP+ + Tetra-methyl octacosanoate in the cytosol. FASm280, encoded by WP_052298815.1.
- 2 H+ + 2 Tetra-methyl octacosanoate + Phthiocerol A -> 2 H2O + Phthiocerol dimycocerosate A (Mtb) in the cytosol. PDIMAS, no gene assigned.
- 14 H+ + 2 Malonyl-CoA + 2 (S)-Methylmalonyl-CoA + 10 NADPH + Eicosanoyl-ACP (n-C20:0) -> 2 CO2 + 4 CoA + 5 H2O + 10 NADP+ + Phthiocerol precursor bound ACP in the cytosol. PREPTHS, encoded by WP_013564870.1 and WP_013564872.1 and WP_052298815.1.
- H2O + Phthiocerol precursor bound ACP -> Acyl carrier protein + H+ + Phthiocerol precursor in the cytosol. PREPHACPH, no gene assigned.
- H+ + Phthiocerol precursor -> CO2 + Phthiodolone in the cytosol. PHTHDLS, no gene assigned.
- S-Adenosyl-L-methionine + NADPH + Phthiodolone -> S-Adenosyl-L-homocysteine + NADP+ + Phthiocerol A in the cytosol. PHTHS, no gene assigned.